Pathway: Influenza A - Macaca thibetana thibetana (Pere David's macaque)
KEGG pathway mthb05164
Organism: Macaca thibetana thibetana (Pere David's macaque) (Eukaryotes > Animals > Mammals > Primates)
Derived from the reference map by orthology, which does not show that the pathway is active here.
Class: Human Diseases > Infectious disease: viral

Influenza is a contagious respiratory disease caused by influenza virus infection. Influenza A virus is responsible for both annual seasonal epidemics and periodic worldwide pandemics. Novel strains that cause pandemics arise from avian influenza virus by genetic reassortment among influenza viruses and two surface glycoproteins HA and NA form the basis of serologically distinct virus types. The innate immune system recognizes invaded virus through multiple mechanisms. Viral non-structural NS1 protein is a multifunctional virulence factor that interfere IFN-mediated antiviral response. It inhibits IFN production by blocking activation of transcription factors such as NF-kappa B and IRF3. NS1 further inhibits the activation of IFN-induced antiviral genes. PB1-F2 protein is another virulence factor that induce apoptosis of infected cells, which results in life-threatening bronchiolitis.

Interactions and regulation (reference wiring, genes placed by orthology):
Key: -> activation, -| inhibition, => induced expression, =| repressed expression, --- binding, -+- dissociation, ..> indirect effect, -/- lost interaction, ... state change.
DNAJB1 -| DNAJC3
DNAJC3 -| EIF2AK2
EIF2AK2 phosphorylates EIF2S1
TRIM25 -> RIGI (ubiquitination)
RIGI -> MAVS
MAVS -> CHUK/IKBKB/IKBKG (indirect effect)
MAVS -> TRAF3
CHUK/IKBKB/IKBKG phosphorylates NFKBIB/NFKBIA
NFKBIB/NFKBIA -+- NFKB1/RELA
NFKB1/RELA => IL1A/IL1B; IL6; IL12A/IL12B; TNF; CXCL8; CCL2; CCL5; CXCL10; ICAM1; IFNA8 group (IFNA8, IFNA21, 126937598 [IFNA], 126937600 [IFNA], 126937601 [IFNA], 126937602 [IFNA], 126937603 [IFNA], 126937604 [IFNA], 126937605 [IFNA], 126937606 [IFNA], 126937607 [IFNA], 126937608 [IFNA], 126937609 [IFNA], 126937610 [IFNA], 126937611 [IFNA], 126937613 [IFNA], 126947451 [IFNA]); IFNB1
TRAF3 -> the complex of TBK1 + IKBKE
the complex of TBK1 + IKBKE -> IRF3 (phosphorylation)
IRF3 => IFNA8 group; IFNB1
TLR4 -> TICAM1
TICAM1 -> CHUK/IKBKB/IKBKG (indirect effect)
TLR7 -> MYD88
MYD88 -> IRAK4
IRAK4 -> CHUK/IKBKB; CHUK
CHUK is linked to IRF7 (relation type not given)
IRF7 => IFNA8 group; IFNB1
CHUK/IKBKB phosphorylates NFKBIB/NFKBIA
TLR3 -> TICAM1
IFIH1 -> MAVS
CALCOCO2 -| TBK1
IFNA8 group -> IFNAR1/IFNAR2
IFNAR1/IFNAR2 --- JAK1/TYK2
JAK1/TYK2 -> STAT1/STAT2 (phosphorylation)
STAT1/STAT2 --- IRF9
IRF9 => MX2/MX1; OAS3/OAS2/OAS1; ADAR; PML
IFNB1 -> IFNAR1/IFNAR2
IFNG -> IFNGR1/IFNGR2
IFNGR1/IFNGR2 --- JAK1/JAK2
JAK1/JAK2 -> STAT1 (phosphorylation)
SOCS3 -| STAT1/STAT2
TNFSF10 -> TNFRSF10A/TNFRSF10B
TNFRSF10A/TNFRSF10B -> the complex of FADD + TRADD
the complex of FADD + TRADD -> CASP8
CASP8 -> BID; CASP3
BID -> BAX; BAK1
BAK1 -> 126932751 [CYC] group (126932751 [CYC], 126936610 [CYC], 126937973 [CYC], 126941401 [CYC], 126942126 [CYC], 126944405 [CYC], 126947125 [CYC], 126949081 [CYC], 126951393 [CYC], 126952962 [CYC], 126961774 [CYC])
126932751 [CYC] group -> CASP9
CASP9 -> CASP3
BAX -> 126932751 [CYC] group
126936244 [CASP1]/126936247 [CASP1]/126936524 [CASP1] -> IL1B; IL18; IL33 (indirect effect)
PIK3R2 group (PIK3R2, PIK3R1, PIK3R3, PIK3CA, PIK3CB, PIK3CD) -> Phosphatidylinositol-3,4,5-trisphosphate
Phosphatidylinositol-3,4,5-trisphosphate -> AKT2/AKT3/AKT1
CIITA => 126952222 [MHC2] group (126952222 [MHC2], 126952695 [MHC2], 126952697 [MHC2], 126952698 [MHC2], 126952699 [MHC2], 126952700 [MHC2], 126952701 [MHC2], 126952702 [MHC2], 126952777 [MHC2], 126952785 [MHC2], 126952790 [MHC2], 126952792 [MHC2], 126952793 [MHC2], 126952833 [MHC2])
FASLG -> FAS
FAS -> the complex of FADD + TRADD
RSAD2 -| FDPS group (FDPS, 126937977 [FDPS], 126945661 [FDPS], 126949883 [FDPS])
APAF1 -> CASP9
PRKCA -> RAF1 (indirect effect)
RAF1 -> MAP2K1/MAP2K2 (phosphorylation)
MAP2K1/MAP2K2 -> MAPK1/MAPK3 (phosphorylation)

Genes:
MAVS (126929120): mitochondrial antiviral-signaling protein [K12648]
RAE1 (126929154): mRNA export factor RAE1 isoform X1 [K14298]
CASP9 (126929188): LOW QUALITY PROTEIN: caspase-9 [K04399; EC 3.4.22.62]
NXT1 (126929320): NTF2-related export protein 1 [K14285]
MAPK1 (126929669): mitogen-activated protein kinase 1 [K04371; EC 2.7.11.24]
BID (126929772): BH3 interacting domain death agonist [K04726]
CDK4 (126930400): cyclin-dependent kinase 4 [K02089; EC 2.7.11.22]
TNFRSF1A (126930443): tumor necrosis factor receptor superfamily member 1A isoform X1 [K03158]
TBK1 (126930857): serine/threonine-protein kinase TBK1 isoform X1 [K05410; EC 2.7.11.10]
IFNG (126930989): interferon gamma [K04687]
STAT2 (126931203): signal transducer and activator of transcription 2 [K11221]
APAF1 (126931282): apoptotic protease-activating factor [K02084]
IRAK4 (126931312): interleukin-1 receptor-associated kinase 4 [K04733; EC 2.7.11.1]
OAS3 (126931427): 2'-5'-oligoadenylate synthetase [K14216; EC 2.7.7.84]
OAS2 (126931448): 2'-5'-oligoadenylate synthetase [K14216; EC 2.7.7.84]
OAS1 (126931471): 2'-5'-oligoadenylate synthetase [K14216; EC 2.7.7.84]
CASP8 (126932110): caspase-8 isoform X1 [K04398; EC 3.4.22.61]
126932601: actin, cytoplasmic 2 [K05692]
STAT1 (126932637): signal transducer and activator of transcription 1 [K11220]
126932751: cytochrome c [K08738]
IFIH1 (126932955): interferon-induced helicase C domain-containing protein 1 [K12647; EC 5.6.2.6]
ADAR (126932999): double-stranded RNA-specific adenosine deaminase [K12968; EC 3.5.4.37]
IL1A (126933365): interleukin-1 alpha isoform X1 [K04383]
IL1B (126933366): interleukin-1 beta [K04519]
EIF2AK2 (126933547): interferon-induced, double-stranded RNA-activated protein kinase [K16195; EC 2.7.11.1]
XPO1 (126933589): exportin-1 isoform X1 [K14290]
FDPS (126934144): farnesyl diphosphate synthase [K00787; EC 2.5.1.1, 2.5.1.10]
RSAD2 (126934173): radical S-adenosyl methionine domain-containing protein 2 [K15045]
NUP98 (126935015): LOW QUALITY PROTEIN: nuclear pore complex protein Nup98-Nup96 [K14297]
RELA (126935358): transcription factor p65 [K04735]
NXF1 (126935466): nuclear RNA export factor 1 [K14284]
JAK1 (126935739): Janus kinase 1 [K11217; EC 2.7.10.2]
IL18 (126935802): interleukin-18 isoform X1 [K05482]
IRF7 (126935835): interferon regulatory factor 7 [K09447]
FADD (126935972): FAS-associated death domain protein [K02373]
TMPRSS4 (126936077): transmembrane protease serine 4 [K09635; EC 3.4.21.-]
126936244: caspase-1-like [K01370; EC 3.4.22.36]
126936247: LOW QUALITY PROTEIN: caspase-1-like [K01370; EC 3.4.22.36]
126936524: caspase-1-like [K01370; EC 3.4.22.36]
NLRX1 (126936573): NLR family member X1 [K12653]
126936610: cytochrome c [K08738]
TLR4 (126936830): toll-like receptor 4 isoform X1 [K10160]
RIGI (126937384): ATP-dependent RNA helicase DDX58 [K12646; EC 5.6.2.6]
JAK2 (126937558): Janus kinase 2 [K04447; EC 2.7.10.2]
126937598: interferon alpha-14 [K05414]
126937600: interferon alpha-4-like [K05414]
126937601: interferon alpha-17 [K05414]
126937602: interferon alpha-17-like [K05414]
126937603: interferon alpha-17-like [K05414]
126937604: interferon alpha-17-like [K05414]
126937605: LOW QUALITY PROTEIN: interferon alpha-10-like [K05414]
126937606: interferon alpha-10-like [K05414]
126937607: interferon alpha-1/13-like [K05414]
126937608: interferon alpha-1/13 [K05414]
126937609: interferon alpha-1/13-like [K05414]
126937610: interferon alpha-6 [K05414]
126937611: interferon alpha-4 [K05414]
IFNA8 (126937612): interferon alpha-8 [K05414]
126937613: interferon alpha-2 [K05414]
IFNA21 (126937615): interferon alpha-21 [K05414]
IFNB1 (126937702): interferon beta [K05415]
IL33 (126937879): interleukin-33 isoform X1 [K12967]
126937973: cytochrome c [K08738]
126937977: farnesyl diphosphate synthase [K00787; EC 2.5.1.1, 2.5.1.10]
PRKCA (126938340): protein kinase C alpha type isoform X1 [K02677; EC 2.7.11.13]
126938344: LOW QUALITY PROTEIN: importin subunit alpha-1-like [K15043]
KPNA2 (126938347): importin subunit alpha-1 [K15043]
IKBKE (126938771): inhibitor of nuclear factor kappa-B kinase subunit epsilon [K07211; EC 2.7.11.10]
ACTG1 (126939111): actin, cytoplasmic 2 [K05692]
SOCS3 (126939248): suppressor of cytokine signaling 3 [K04696]
TRIM25 (126939380): tripartite motif-containing protein 25 [K10652; EC 2.3.2.27]
CCL5 (126939528): C-C motif chemokine 5 [K12499]
CCL2 (126939582): C-C motif chemokine 2 [K14624]
CALCOCO2 (126939871): calcium-binding and coiled-coil domain-containing protein 2 isoform X1 [K21348]
CPSF4L (126939916): cleavage and polyadenylation specificity factor subunit 4 [K14404]
DNAJC3 (126940586): DnaJ homolog subfamily C member 3 [K09523]
RNASEL (126940643): ribonuclease L [K01165]
126941363: importin subunit alpha-7-like [K15042]
FASLG (126941397): tumor necrosis factor ligand superfamily member 6 [K04389]
126941401: cytochrome c [K08738]
HNRNPUL1 (126941751): heterogeneous nuclear ribonucleoprotein U-like protein 1 [K15047]
AKT2 (126942032): RAC serine/threonine-protein kinase [K04456; EC 2.7.11.1]
NFKBIB (126942055): NF-kappa-B inhibitor beta [K02581]
126942126: cytochrome c [K08738]
PIK3R2 (126942202): phosphatidylinositol 3-kinase regulatory subunit beta isoform X1 [K02649]
DNAJB1 (126942438): DnaJ homolog subfamily B member 1 [K09507]
TYK2 (126942474): non-receptor tyrosine-protein kinase TYK2 [K11219; EC 2.7.10.2]
TICAM1 (126942532): toll-like receptor adapter molecule 1 [K05842]
ICAM1 (126942602): intercellular adhesion molecule 1 [K06490]
MAP2K2 (126942673): mitogen-activated protein kinase kinase 2 [K04369; EC 2.7.12.2]
RAB11B (126942786): ras-related protein Rab-11B [K07905]
AKT3 (126943096): RAC serine/threonine-protein kinase [K04456; EC 2.7.11.1]
IRF3 (126943112): interferon regulatory factor 3 isoform X1 [K05411]
NLRP3 (126943144): NACHT, LRR and PYD domains-containing protein 3 [K12800]
BAX (126943600): apoptosis regulator BAX isoform X1 [K02159]
126944252: apoptosis-associated speck-like protein containing a CARD [K12799]
PABPN1L (126944331): polyadenylate-binding protein 2 [K14396]
PRKCB (126944386): classical protein kinase C beta type [K19662; EC 2.7.11.13]
126944405: cytochrome c [K08738]
MAPK3 (126944456): mitogen-activated protein kinase 3 isoform X1 [K04371; EC 2.7.11.24]
CREBBP (126944569): CREB-binding protein isoform X1 [K04498; EC 2.3.1.48]
CIITA (126944586): MHC class II transactivator [K08060; EC 2.7.11.1]
126944863: tryptase beta-2-like [K01340; EC 3.4.21.59]
126944864: tryptase beta-2 isoform X1 [K01340; EC 3.4.21.59]
TRADD (126945020): tumor necrosis factor receptor type 1-associated DEATH domain protein [K03171]
NXT2 (126945321): NTF2-related export protein 2 isoform X1 [K14285]
IKBKG (126945470): inhibitor of nuclear factor kappa-B kinase subunit gamma [K07210]
126945661: farnesyl diphosphate synthase [K00787; EC 2.5.1.1, 2.5.1.10]
126945855: nuclear RNA export factor 5-like [K14284]
126945992: nuclear RNA export factor 2 isoform X1 [K14284]
NXF3 (126945994): nuclear RNA export factor 3 isoform X1 [K14284]
SLC25A5 (126946121): ADP/ATP translocase 2 [K05863]
TLR7 (126946660): toll-like receptor 7 [K05404]
126946856: ADP/ATP translocase 3 [K05863]
126947125: cytochrome c [K08738]
126947143: ADP/ATP translocase 3 [K05863]
126947451: interferon alpha-10-like [K05414]
PIK3CA (126947557): phosphatidylinositol 4,5-bisphosphate 3-kinase catalytic subunit alpha isoform [K00922; EC 2.7.1.153]
PIK3CB (126948170): phosphatidylinositol 4,5-bisphosphate 3-kinase catalytic subunit beta isoform [K00922; EC 2.7.1.153]
TNFSF10 (126948360): tumor necrosis factor ligand superfamily member 10 [K04721]
MYD88 (126948486): myeloid differentiation primary response protein MyD88 [K04729]
RAF1 (126949054): RAF proto-oncogene serine/threonine-protein kinase [K04366; EC 2.7.11.1]
126949081: cytochrome c [K08738]
KPNA1 (126949213): importin subunit alpha-5 [K23940]
IL12A (126949358): interleukin-12 subunit alpha isoform X1 [K05406]
126949883: farnesyl diphosphate synthase [K00787; EC 2.5.1.1, 2.5.1.10]
IL6 (126950025): interleukin-6 isoform X1 [K05405]
ACTB (126950494): actin, cytoplasmic 1 isoform X1 [K05692]
CPSF4 (126950515): cleavage and polyadenylation specificity factor subunit 4 [K14404]
KPNA7 (126950542): importin subunit alpha-8 [K15043]
MX2 (126950684): interferon-induced GTP-binding protein Mx [K14754]
MX1 (126950685): interferon-induced GTP-binding protein Mx [K14754]
TMPRSS2 (126950687): transmembrane protease serine 2 isoform X1 [K09633; EC 3.4.21.122]
PRSS2 (126951077): trypsin-2 isoform X1 [K01312; EC 3.4.21.4]
126951078: serine protease 1-like isoform X1 [K01312; EC 3.4.21.4]
126951080: trypsin-2-like isoform X1 [K01312; EC 3.4.21.4]
126951081: putative trypsin-6 isoform X1 [K01312; EC 3.4.21.4]
126951082: trypsin-2-like [K01312; EC 3.4.21.4]
126951123: putative trypsin-6 [K01312; EC 3.4.21.4]
CDK6 (126951304): cyclin-dependent kinase 6 [K02091; EC 2.7.11.22]
126951393: cytochrome c [K08738]
IFNAR1 (126951662): interferon receptor 1 [K05130]
IFNAR2 (126951665): interferon receptor 2 [K05131]
IFNGR2 (126951668): interferon gamma receptor 2 [K05133]
IFNGR1 (126952034): interferon gamma receptor 1 isoform X1 [K05132]
KPNA5 (126952198): importin subunit alpha-6 isoform X1 [K15042]
126952222: MHC class II antigen [K06752]
126952695: MHC class II antigen [K06752]
126952697: MHC class II antigen [K06752]
126952698: MHC class II antigen [K06752]
126952699: MHC class II antigen [K06752]
126952700: MHC class II antigen [K06752]
126952701: MHC class II antigen [K06752]
126952702: MHC class II antigen [K06752]
126952777: MHC class II antigen [K06752]
126952785: MHC class II antigen [K06752]
126952790: MHC class II antigen [K06752]
126952792: MHC class II antigen [K06752]
126952793: MHC class II antigen [K06752]
BAK1 (126952802): bcl-2 homologous antagonist/killer [K14021]
126952833: MHC class II antigen [K06752]
PIK3CD (126952893): phosphatidylinositol 4,5-bisphosphate 3-kinase catalytic subunit delta isoform isoform X1 [K00922; EC 2.7.1.153]
126952962: cytochrome c [K08738]
TNF (126953141): tumor necrosis factor isoform X1 [K03156]
PLG (126953650): plasminogen [K01315; EC 3.4.21.7]
CCND3 (126953804): G1/S-specific cyclin-D3 [K10152]
CASP3 (126954341): caspase-3 [K02187; EC 3.4.22.56]
TLR3 (126954496): toll-like receptor 3 [K05401]
TMPRSS11D (126954506): transmembrane protease serine 11D [K09641; EC 3.4.21.-]
CXCL10 (126954877): C-X-C motif chemokine 10 [K12671]
CXCL8 (126954919): interleukin-8 [K10030]
NFKB1 (126955390): nuclear factor NF-kappa-B p105 subunit [K02580]
SLC25A31 (126955617): ADP/ATP translocase 4 isoform X1 [K05863]
SLC25A4 (126955724): ADP/ATP translocase 1 [K05863]
VDAC1 (126956005): voltage-dependent anion-selective channel protein 1 [K05862]
PIK3R1 (126956531): phosphatidylinositol 3-kinase regulatory subunit alpha isoform X1 [K02649]
IL12B (126957215): interleukin-12 subunit beta [K05425]
KPNA6 (126957364): importin subunit alpha-7 isoform X1 [K15042]
MAP2K1 (126957976): mitogen-activated protein kinase kinase 1 [K04368; EC 2.7.12.2]
RAB11A (126957995): ras-related protein Rab-11A [K07904]
BCL2L2 (126958242): polyadenylate-binding protein 2 [K14396]
126958358: LOW QUALITY PROTEIN: actin-like [K05692]
EIF2S1 (126958657): translation initiation factor 2 subunit 1 [K03237]
IRF9 (126958809): interferon regulatory factor 9 [K04693]
PML (126958947): E3 SUMO-protein ligase PML [K10054; EC 2.3.2.-]
NFKBIA (126959170): NF-kappa-B inhibitor alpha [K04734]
AKT1 (126959416): RAC serine/threonine-protein kinase [K04456; EC 2.7.11.1]
TRAF3 (126959960): TNF receptor-associated factor 3 [K03174]
IKBKB (126960750): inhibitor of nuclear factor kappa-B kinase subunit beta [K07209; EC 2.7.11.10]
TNFRSF10A (126961267): tumor necrosis factor receptor superfamily member 10A isoform X1 [K04722]
TNFRSF10B (126961271): tumor necrosis factor receptor superfamily member 10B isoform X1 [K04722]
PIK3R3 (126961422): phosphatidylinositol 3-kinase regulatory subunit gamma isoform X1 [K02649]
126961774: cytochrome c [K08738]
CHUK (126963067): inhibitor of nuclear factor kappa-B kinase subunit alpha [K04467; EC 2.7.11.10]
FAS (126963192): tumor necrosis factor receptor superfamily member 6 isoform X1 [K04390]
EP300 (126963565): histone acetyltransferase p300 isoform X1 [K04498; EC 2.3.1.48]

Compounds on the reference map, across all species:
Hydrogen peroxide; H+; Phosphatidylinositol-3,4,5-trisphosphate

Diseases:
Influenza (H00398)
Avian influenza (H00399)

Related pathways:
Terpenoid backbone biosynthesis; Nucleocytoplasmic transport; mRNA surveillance pathway; MAPK signaling pathway; Cell cycle; Endocytosis; Apoptosis; Toll-like receptor signaling pathway; NOD-like receptor signaling pathway; RIG-I-like receptor signaling pathway; JAK-STAT signaling pathway; Viral myocarditis
